Urate degradation in Umbelopsis isabellina

Class: Purine metabolism. Proteins placed by automatic annotation (unreviewed entries).

Sub-pathway: (S)-allantoin from urate
Step 1 of 3: factor independent urate hydroxylase (EC 1.7.3.3). Genes: INT43_008506 (A0A8H7PVN1), INT43_005783 (A0A8H7U9J6)
  urate + O2 + H2O = 5-hydroxyisourate + H2O2 [RHEA:21368]
